Organism: Thioflavicoccus mobilis 8321. Proteins placed by automatic annotation (unreviewed entries).

Member: gamma-glutamyltransferase (EC 2.3.2.2); glutathione gamma-glutamate hydrolase (EC 3.4.19.13). Genes: Thimo_2580 (L0H143)
  an N-terminal (5-L-glutamyl)-[peptide] + an alpha-amino acid = 5-L-glutamyl amino acid + an N-terminal L-alpha-aminoacyl-[peptide] [RHEA:23904]
  glutathione + H2O = L-cysteinylglycine + L-glutamate [RHEA:28807]
  an S-substituted glutathione + H2O = an S-substituted L-cysteinylglycine + L-glutamate [RHEA:59468]

Pathway: glutathione metabolism (sulfur metabolism) in Thioflavicoccus mobilis 8321.
